# D-Amino acid metabolism - Photobacterium gaetbulicola
KEGG pathway pgb00470
Organism: Photobacterium gaetbulicola (Prokaryotes > Bacteria > other Gammaproteobacteria > Photobacterium)
The steps and any description are KEGG's general ones. This genome's genes are matched to them by orthology.
Class: Metabolism > Metabolism of other amino acids

Reactions
  L-Alanine <=> D-Alanine (R00401, EC 5.1.1.1). Catalysed by alanine racemase: H744_2c0036.
  L-Aspartate <=> D-Aspartate (R00491, EC 5.1.1.13). Catalysed by aspartate racemase: H744_2c1495.
  D-Glutamine => D-Glutamate. D-Glutamine + H2O <=> D-Glutamate + Ammonia (R01579, EC 3.5.1.2). Catalysed by glutaminase: H744_2c0766.
  D-Glutamate => UDP-N-acetylmuramoyl-L-alanyl-D-glutamate. ATP + UDP-N-acetylmuramoyl-L-alanine + D-Glutamate <=> ADP + Orthophosphate + UDP-N-acetylmuramoyl-L-alanyl-D-glutamate (R02783, EC 6.3.2.9). Catalysed by UDP-N-acetylmuramoylalanine--D-glutamate ligase: H744_2c0701.
  D-Glutamate => N-Acetyl-D-glutamate. D-Glutamate + Acetyl-CoA <=> N-Acetyl-D-glutamate + CoA (R13096, EC 2.3.1.-). Catalysed by D-glutamate N-acetyltransferase: H744_2c2092.
  N-Acetyl-D-glutamate <=> N-Acetyl-L-glutamate (R13097, EC 5.1.1.25). Catalysed by L-Ala-D/L-Glu epimerase / N-acetyl-D-glutamate racemase: H744_2c2093.
  L-Glutamate <=> D-Glutamate (R00260, EC 5.1.1.3). Catalysed by glutamate racemase: H744_2c0167.
  L-Ornithine <=> D-Ornithine (R00672, EC 5.1.1.12). Catalysed by ornithine racemase: H744_1c0091, H744_2c1752.
  D-Phenylalanine => Phenylpyruvate. D-Phenylalanine + H2O + Quinone <=> Phenylpyruvate + Ammonia + Hydroquinone (R01374, EC 1.4.5.1). Catalysed by D-amino-acid dehydrogenase: H744_1c0252.
  LL-2,6-Diaminoheptanedioate <=> meso-2,6-Diaminoheptanedioate (R02735, EC 5.1.1.7). Catalysed by diaminopimelate epimerase: H744_2c0226.
  meso-2,6-Diaminoheptanedioate => L-Lysine. meso-2,6-Diaminoheptanedioate <=> L-Lysine + CO2 (R00451, EC 4.1.1.20). Catalysed by diaminopimelate decarboxylase: H744_2c0227.

Other genes on the map
  H744_1c0801: D-alanyl-alanine synthetase
  H744_1c1552: D-alanine-D-alanine ligase
